Retinol metabolism in Methylobacterium extorquens (strain ATCC 14718 / DSM 1338 / AM1)
Subsystem of Path2Models BMID000000140508, a genome-scale metabolic model of Methylobacterium extorquens (strain ATCC 14718 / DSM 1338 / AM1). It holds 3 reactions and 2 genes.
The model assigns no subsystems; reactions are grouped by the KEGG pathway of their KEGG reaction, so a group may be only a fragment of its pathway. Arrows are two-way because the pipeline did not curate directions.

1. retinol:NAD+ oxidoreductase, EC 1.1.1.1, 1.1.1.105
   H(+) + NADH(2-) + retinal <-> all-trans-retinol + NAD(+)  (intracellular)
   Genes: Mex_1p3803

2. retinol: NADP+ oxidoreductase, EC 1.1.1.-, 1.1.1.105, 1.1.1.300
   H(+) + retinal + NADPH <-> all-trans-retinol + NADP(+)  (intracellular)
   Genes: Mex_1p3803

3. retinyl-palmitate palmitohydrolase, EC 3.1.1.-, 3.1.1.1, 3.1.1.13, 3.1.1.21, 3.1.1.3, 3.1.1.64
   H2O + all-trans-retinyl palmitate <-> H(+) + palmitate + all-trans-retinol  (intracellular)
   Genes: MetaCyc_GBY6_946_MONOMER